One subsystem of Gut microbiome atlas model msp_0945, a genome-scale metabolic model of unclassified Coprococcus (metagenomic species pangenome msp_0945): 5 reactions.
The model file names no subsystems; reactions are grouped by the subsystem or pathway that their identifiers have in BiGG, VMH, KEGG or MetaCyc, so a group may be only a fragment of its pathway.

1. 3,4-Dihydroxy-trans-cinnamate:CoA ligase (AMP-forming), EC 6.2.1.12
   ATP + CoA + H+ + Caffeate -> PPi + AMP + Caffeoyl-CoA  (cytosol)

2. Ferulate:CoA ligase (AMP-forming), EC 6.2.1.12
   ATP + CoA + H+ + Ferulate -> PPi + AMP + Feruloyl-CoA  (cytosol)

3. Sinapate:CoA ligase (AMP-forming), EC 6.2.1.12
   ATP + CoA + H+ + Sinapate -> PPi + AMP + Sinapoyl-CoA  (cytosol)

4. trans-Cinnamate:CoA ligase (AMP-forming), EC 6.2.1.12
   ATP + CoA + H+ + (E)-Cinnamate -> PPi + AMP + Cinnamoyl-CoA  (cytosol)

5. 4-coumarate:CoA ligase (AMP-forming), EC 6.2.1.12
   ATP + CoA + H+ + 5-Hydroxyferulate -> PPi + AMP + 5-Hydroxyferuloyl-CoA  (cytosol)

Subsystem: Phenylpropanoid biosynthesis